EMBL GEMs Ileibacterium valens NYU BL A3: Transport, Outer Membrane
Organism: Ileibacterium valens NYU BL A3
4 reactions and 1 gene.
The model file names no subsystems; reactions are grouped by the subsystem or pathway that their identifiers have in BiGG, VMH, KEGG or MetaCyc, so a group may be only a fragment of its pathway.

1. 1,4-alpha-D-glucan transport via diffusion (extracellular to periplasm) irreversible, EC 2.4.1.161
   1,4-alpha-D-glucan [extracellular space] => 1,4-alpha-D-glucan [periplasm]

2. Fatty acid (dodecanoate) transport via facilitated irreversible diffusion (extracellular to periplasm)
   Dodecanoate (n-C12:0) [extracellular space] => Dodecanoate (n-C12:0) [periplasm]

3. 4-hydroxyphenylacetate transport via diffusion (extracellular to periplasm)
   4-Hydroxyphenylacetate [extracellular space] <=> 4-Hydroxyphenylacetate [periplasm]
   Genes: BO222_RS06805 [WP_075819567_1]

4. Myo-inositol phosphate transport via diffusion (extracellular to periplasm)
   Myo-Inositol hexakisphosphate [extracellular space] => Myo-Inositol hexakisphosphate [periplasm]